EMBL GEMs Bhargavaea cecembensis DSE10: Pyruvate metabolism
Organism: Bhargavaea cecembensis DSE10
7 reactions and 8 genes.
The model file names no subsystems; reactions are grouped by the subsystem or pathway that their identifiers have in BiGG, VMH, KEGG or MetaCyc, so a group may be only a fragment of its pathway.

1. Acetyl-CoA synthetase, EC 6.2.1.1
   Acetate + ATP + CoA => Acetyl-CoA + AMP + Diphosphate  (cytosol)
   Genes: WP_035002327.1 or (WP_008299758.1 and WP_035002327.1)

2. Acetaldehyde dehydrogenase (acetylating), EC 1.2.1.10
   Acetaldehyde + CoA + NAD+ <=> Acetyl-CoA + H+ + NADH  (cytosol)
   Genes: WP_008299164.1

3. Succinyl-CoA:acetate CoA transferase, EC 2.8.3.18
   Acetate + Succinyl-CoA <=> Acetyl-CoA + Succinate  (cytosol)
   Genes: WP_008300823.1

4. Aldose reductase (acetol)
   Acetol + H+ + NADPH => (S)-Propane-1,2-diol + NADP+  (cytosol)

5. Oxaloacetate decarboxylase, EC 4.1.1.3
   H+ + Oxaloacetate => CO2 + Pyruvate  (cytosol)
   Genes: WP_008297341.1

6. Alcohol dehydrogenase  reverse rxn  acetaldehyde   ethanol, EC 1.1.1.71
   Acetaldehyde + H+ + NADH => Ethanol + NAD+  (cytosol)
   Genes: WP_008300404.1

7. Alcohol dehydrogenase (ethanol), EC 1.1.1.71
   Ethanol + NAD+ <=> Acetaldehyde + H+ + NADH  (cytosol)
   Genes: WP_008298760.1 or WP_008299524.1 or WP_008300404.1

Genes: WP_008299164.1, WP_035002327.1, WP_008299758.1, WP_008300404.1, WP_008298760.1, WP_008299524.1, WP_008297341.1, WP_008300823.1